A KEGG organism pathway
Organism: Tenacibaculum tangerinum (Prokaryotes > Bacteria > Bacteroidota > Tenacibaculum)
Derived from the reference map by orthology, which does not show that the pathway is active here.
Only part of this genome's gene assignments is listed here.

Reaction sequence 1 (genes listed for only part of it)
Step 1: GTP => Formamidopyrimidine nucleoside triphosphate. GTP + H2O <=> Formamidopyrimidine nucleoside triphosphate (R00428, EC 3.5.4.16). Catalysed by GTP cyclohydrolase IA: folE (P8625_05425).
Step 2: Formamidopyrimidine nucleoside triphosphate => 2,5-Diaminopyrimidine nucleoside triphosphate. Formamidopyrimidine nucleoside triphosphate + H2O <=> 2,5-Diaminopyrimidine nucleoside triphosphate + Formate (R05046, EC 3.5.4.16). Catalysed by GTP cyclohydrolase IA: folE.
Step 3: 2,5-Diaminopyrimidine nucleoside triphosphate <=> 2,5-Diamino-6-(5'-triphosphoryl-3',4'-trihydroxy-2'-oxopentyl)-amino-4-oxopyrimidine (R05048, EC 3.5.4.16). Catalysed by GTP cyclohydrolase IA: folE.
Step 4: 2,5-Diamino-6-(5'-triphosphoryl-3',4'-trihydroxy-2'-oxopentyl)-amino-4-oxopyrimidine => 7,8-Dihydroneopterin 3'-triphosphate. 7,8-Dihydroneopterin 3'-triphosphate + H2O <=> 2,5-Diamino-6-(5'-triphosphoryl-3',4'-trihydroxy-2'-oxopentyl)-amino-4-oxopyrimidine (R04639, EC 3.5.4.16). Catalysed by GTP cyclohydrolase IA: folE.
Step 5: 7,8-Dihydroneopterin 3'-triphosphate => Dihydroneopterin phosphate. Reaction R04638.
Step 6: Dihydroneopterin phosphate => 7,8-Dihydroneopterin. Reaction R04621.
Step 7: 7,8-Dihydroneopterin => 6-(Hydroxymethyl)-7,8-dihydropterin. 7,8-Dihydroneopterin <=> Glycolaldehyde + 6-(Hydroxymethyl)-7,8-dihydropterin (R03504, EC 4.1.2.25). Catalysed by 7,8-dihydroneopterin aldolase/epimerase/oxygenase: folB (P8625_11540).
Step 8: 6-(Hydroxymethyl)-7,8-dihydropterin => 6-Hydroxymethyl-7,8-dihydropterin diphosphate. Reaction R03503.
Step 9: From the product of step 7: 6-(Hydroxymethyl)-7,8-dihydropterin => Dihydropteroate. 6-(Hydroxymethyl)-7,8-dihydropterin + 4-Aminobenzoate <=> Dihydropteroate + H2O (R03066, EC 2.5.1.15). Catalysed by dihydropteroate synthase: folP (P8625_07420).
Step 10: From the product of step 8: 6-Hydroxymethyl-7,8-dihydropterin diphosphate => Dihydropteroate. 6-Hydroxymethyl-7,8-dihydropterin diphosphate + 4-Aminobenzoate <=> Diphosphate + Dihydropteroate (R03067, EC 2.5.1.15). Catalysed by dihydropteroate synthase: folP.
Step 11: Dihydropteroate => Dihydrofolate. ATP + Dihydropteroate + L-Glutamate <=> ADP + Orthophosphate + Dihydrofolate (R02237, EC 6.3.2.12, 6.3.2.17). Catalysed by dihydrofolate synthase / folylpolyglutamate synthase: P8625_07575.
Step 12: Dihydrofolate <=> Tetrahydrofolate. Tetrahydrofolate + NAD+ <=> Dihydrofolate + NADH + H+ (R00936, EC 1.5.1.3). Catalysed by dihydrofolate reductase: P8625_08550. Alternatively: Tetrahydrofolate + NADP+ <=> Dihydrofolate + NADPH + H+ (R00939, EC 1.5.1.3). Catalysed by dihydrofolate reductase: P8625_08550.

Reaction sequence 2 (genes listed for only part of it)
Step 1: GTP => Formamidopyrimidine nucleoside triphosphate. Reaction R00428 (folE), as in step 1 of reaction sequence 1.
Step 2: Formamidopyrimidine nucleoside triphosphate => 2,5-Diaminopyrimidine nucleoside triphosphate. Reaction R05046 (folE), as in step 2 of reaction sequence 1.
Step 3: 2,5-Diaminopyrimidine nucleoside triphosphate => 2,5-Diamino-6-(5'-triphosphoryl-3',4'-trihydroxy-2'-oxopentyl)-amino-4-oxopyrimidine. Reaction R05048 (folE), as in step 3 of reaction sequence 1.
Step 4: 2,5-Diamino-6-(5'-triphosphoryl-3',4'-trihydroxy-2'-oxopentyl)-amino-4-oxopyrimidine => 7,8-Dihydroneopterin 3'-triphosphate. Reaction R04639 (folE), as in step 4 of reaction sequence 1.
Step 5: 7,8-Dihydroneopterin 3'-triphosphate => 6-Carboxy-5,6,7,8-tetrahydropterin. 7,8-Dihydroneopterin 3'-triphosphate + H2O <=> 6-Carboxy-5,6,7,8-tetrahydropterin + Acetaldehyde + Triphosphate (R09959, EC 4.1.2.50). Catalysed by 6-pyruvoyltetrahydropterin/6-carboxytetrahydropterin synthase: P8625_01660, P8625_09085, P8625_12180.
Step 6: 6-Carboxy-5,6,7,8-tetrahydropterin => 7-Carboxy-7-carbaguanine. 6-Carboxy-5,6,7,8-tetrahydropterin <=> 7-Carboxy-7-carbaguanine + Ammonia (R10002, EC 4.3.99.3). Catalysed by 7-carboxy-7-deazaguanine synthase: P8625_05685.
Step 7: 7-Carboxy-7-carbaguanine => 7-Cyano-7-carbaguanine. Reaction R09978.
Step 8: 7-Cyano-7-carbaguanine => 7-Aminomethyl-7-carbaguanine. Reaction R07605.

Reaction sequence 3 (genes listed for only part of it)
Step 1: GTP => (8S)-3',8-Cyclo-7,8-dihydroguanosine 5'-triphosphate. GTP + S-Adenosyl-L-methionine + Reduced acceptor <=> (8S)-3',8-Cyclo-7,8-dihydroguanosine 5'-triphosphate + 5'-Deoxyadenosine + L-Methionine + Acceptor (R09394, EC 4.1.99.22). Catalysed by GTP 3',8-cyclase: moaA (P8625_10330).
Step 2: (8S)-3',8-Cyclo-7,8-dihydroguanosine 5'-triphosphate => Precursor Z. (8S)-3',8-Cyclo-7,8-dihydroguanosine 5'-triphosphate + H2O <=> Precursor Z + Diphosphate (R11372, EC 4.6.1.17). Catalysed by cyclic pyranopterin monophosphate synthase: moaC (P8625_10315).
Step 3: Precursor Z => Molybdopterin. Precursor Z + 2 Thiocarboxy-[sulfur-carrier protein] <=> Molybdopterin + 2 Sulfur-carrier protein (R09395, EC 2.8.1.12). Catalysed by molybdopterin synthase catalytic subunit: P8625_11940.
Step 4: Molybdopterin => Adenylated molybdopterin. Reaction R09726.
Step 5: Adenylated molybdopterin => Molybdoenzyme molybdenum cofactor. Adenylated molybdopterin + Molybdate <=> Molybdoenzyme molybdenum cofactor + AMP + H2O (R09735, EC 2.10.1.1). Catalysed by molybdopterin molybdotransferase: P8625_10325.

Further reactions
* GTP => 2,5-Diamino-6-(5-phospho-D-ribosylamino)pyrimidin-4(3H)-one. GTP + 4 H2O <=> Formate + 2,5-Diamino-6-(5-phospho-D-ribosylamino)pyrimidin-4(3H)-one + 2 Orthophosphate (R00425, EC 3.5.4.25). Catalysed by 3,4-dihydroxy 2-butanone 4-phosphate synthase / GTP cyclohydrolase II: ribB (P8625_06165).
* 7,8-Dihydroneopterin 3'-triphosphate => 6-Pyruvoyltetrahydropterin. 7,8-Dihydroneopterin 3'-triphosphate <=> 6-Pyruvoyltetrahydropterin + Triphosphate (R04286, EC 4.2.3.12). Catalysed by 6-pyruvoyltetrahydropterin/6-carboxytetrahydropterin synthase: P8625_01660, P8625_09085, P8625_12180.
* 7,8-Dihydroneopterin => 7,8-Dihydroxanthopterin. 7,8-Dihydroneopterin + Oxygen <=> 7,8-Dihydroxanthopterin + Formate + Glycolaldehyde (R11037, EC 1.13.11.81). Catalysed by 7,8-dihydroneopterin aldolase/epimerase/oxygenase: folB.
* 7,8-Dihydroneopterin <=> 7,8-Dihydromonapterin (R11073, EC 5.1.99.8). Catalysed by 7,8-dihydroneopterin aldolase/epimerase/oxygenase: folB.
* Dihydrofolate <=> Folate. Dihydrofolate + NAD+ <=> Folate + NADH + H+ (R02235, EC 1.5.1.3). Catalysed by dihydrofolate reductase: P8625_08550.
* Folate => Tetrahydrofolate. Tetrahydrofolate + 2 NAD+ <=> Folate + 2 NADH + 2 H+ (R00937, EC 1.5.1.3). Catalysed by dihydrofolate reductase: P8625_08550.
* Tetrahydrofolate <=> THF-L-glutamate. ATP + Tetrahydrofolate + L-Glutamate <=> ADP + Orthophosphate + THF-L-glutamate (R00942, EC 6.3.2.17). Catalysed by dihydrofolate synthase / folylpolyglutamate synthase: P8625_07575.
* Folate => Tetrahydrofolate. Tetrahydrofolate + 2 NADP+ <=> Folate + 2 NADPH + 2 H+ (R00940, EC 1.5.1.3). Catalysed by dihydrofolate reductase: P8625_08550.
* Dihydrofolate <=> Folate. Dihydrofolate + NADP+ <=> Folate + NADPH + H+ (R02236, EC 1.5.1.3). Catalysed by dihydrofolate reductase: P8625_08550.
* Tetrahydrobiopterin => 4a-Hydroxytetrahydrobiopterin. L-Phenylalanine + Tetrahydrobiopterin + Oxygen <=> L-Tyrosine + 4a-Hydroxytetrahydrobiopterin (R07211, EC 1.14.16.1). Catalysed by phenylalanine-4-hydroxylase: P8625_09190.
* 7,8-Dihydrobiopterin => Tetrahydrobiopterin. Tetrahydrobiopterin + NADP+ <=> 7,8-Dihydrobiopterin + NADPH + H+ (R11765, EC 1.5.1.3). Catalysed by dihydrofolate reductase: P8625_08550.
* Molybdoenzyme molybdenum cofactor => Guanylyl molybdenum cofactor. Molybdoenzyme molybdenum cofactor + GTP <=> Guanylyl molybdenum cofactor + Diphosphate (R11581, EC 2.7.7.77). Catalysed by molybdenum cofactor guanylyltransferase: P8625_10310.
* Molybdoenzyme molybdenum cofactor => Cytidylyl molybdenum cofactor. Molybdoenzyme molybdenum cofactor + CTP <=> Cytidylyl molybdenum cofactor + Diphosphate (R11582, EC 2.7.7.76). Catalysed by molybdenum cofactor cytidylyltransferase: P8625_09005.
* Chorismate => 4-Amino-4-deoxychorismate. Chorismate + L-Glutamine <=> 4-Amino-4-deoxychorismate + L-Glutamate (R01716, EC 2.6.1.85). Catalysed by para-aminobenzoate synthetase component I: pabB (P8625_08635).
* THF-polyglutamate <=> THF-polyglutamate. ATP + THF-polyglutamate(n) + L-Glutamate <=> ADP + Orthophosphate + THF-polyglutamate(n+1) (R04241, EC 6.3.2.17). Catalysed by dihydrofolate synthase / folylpolyglutamate synthase: P8625_07575.

Name of this pathway: Folate biosynthesis - Tenacibaculum tangerinum
KEGG pathway ttg00790
Class: Metabolism > Metabolism of cofactors and vitamins
